Vascular smooth muscle contraction - Lagopus muta (rock ptarmigan)
KEGG pathway lmut04270
Organism: Lagopus muta (rock ptarmigan) (Eukaryotes > Animals > Birds > Galliformes)
Genes are placed on KEGG's reference pathway by orthology. The organism may not use every step.
Class: Organismal Systems > Circulatory system

The vascular smooth muscle cell (VSMC) is a highly specialized cell whose principal function is contraction. On contraction, VSMCs shorten, thereby decreasing the diameter of a blood vessel to regulate the blood flow and pressure. The principal mechanisms that regulate the contractile state of VSMCs are changes in cytosolic Ca2+ concentration ([Ca2+]c). In response to vasoconstrictor stimuli, Ca2+ is mobilized from intracellular stores and/or the extracellular space to increase [Ca2+]c in VSMCs. The increase in [Ca2+]c, in turn, activates the Ca2+-CaM-MLCK pathway and stimulates MLC20 phosphorylation, leading to myosin-actin interactions and, hence, the development of contractile force. The sensitivity of contractile myofilaments or MLC20 phosphorylation to Ca2+ can be secondarily modulated by other signaling pathways. During receptor stimulation, the contractile force is greatly enhanced by the inhibition of myosin phosphatase. Rho/Rho kinase, PKC, and arachidonic acid have been proposed to play a pivotal role in this enhancement. The signaling events that mediate relaxation include the removal of a contractile agonist (passive relaxation) and activation of cyclic nucleotide-dependent signaling pathways in the continued presence of a contractile agonist (active relaxation). Active relaxation occurs through the inhibition of both Ca2+ mobilization and myofilament Ca2+ sensitivity in VSMCs.

## Interactions and regulation (reference wiring, genes placed by orthology)
Key: -> activation, -| inhibition, => induced expression, =| repressed expression, --- binding, -+- dissociation, ..> indirect effect, -/- lost interaction, ... state change.
Calcium cation -> CALM2 group (CALM2, CALM1, CALML4, 125688231 [CALM])
CALM2 group -> MYLK4 group (MYLK4, MYLK, MYLK3, MYLK2, 125684560 [MYLK])
MYLK4 group -> MYL9 (phosphorylation)
AGT -> AGTR1
AGTR1 -> 125686805 [GNAQ]/125685047 [GNA11]; GNA12/GNA13
125686805 [GNAQ]/125685047 [GNA11] -> PLA2G12A group (PLA2G12A, PLA2G12B, PLA2G10, PLA2G3, PLA2G1B, PROCA1, PLA2G4A, PLA2G4F, PLA2G6, 125697849 [PLA2G], 125703347 [PLA2G], 125703348 [PLA2G], 125703350 [PLA2G], 125703351 [PLA2G], 125694668 [PLA2G4], 125694730 [PLA2G4], 125694734 [PLA2G4], 125694788 [PLA2G4], 125695152 [PLA2G4], 125695153 [PLA2G4], 125695154 [PLA2G4], 125695540 [PLA2G4]); PLCB4/PLCB1/PLCB2
PLA2G12A group -> Arachidonate
PLCB4/PLCB1/PLCB2 -> D-myo-Inositol 1,4,5-trisphosphate; Diacylglycerol
D-myo-Inositol 1,4,5-trisphosphate -> ITPR1/ITPR2/ITPR3
Diacylglycerol -> PRKCA group (PRKCA, PRKCB, PRKCD, PRKCE, PRKCH, PRKCQ)
PRKCA group -> BRAF/RAF1
BRAF/RAF1 -> MAP2K1/MAP2K2 (phosphorylation)
MAP2K1/MAP2K2 -> MAPK1 (phosphorylation)
MAPK1 -> CALD1 (phosphorylation)
GNA12/GNA13 -> AVPR1A/AVPR1B; ARHGEF12/ARHGEF11
AVPR1A/AVPR1B -> 125686805 [GNAQ]/125685047 [GNA11]
ARHGEF12/ARHGEF11 -> RHOA
RHOA -> ROCK1/ROCK2
ROCK1/ROCK2 -| PPP1CB group (PPP1CB, PPP1CA, PPP1CC, PPP1R12A, PPP1R12B)
PPP1CB group -| MYL9 (dephosphorylation)
L-Noradrenaline -> ADRA1A/ADRA1B/ADRA1D
ADRA1A/ADRA1B/ADRA1D -> 125686805 [GNAQ]/125685047 [GNA11]; GNA12/GNA13
20-HETE -| KCNMA1 group (KCNMA1, KCNMB1, KCNMB4, 125697463 [KCNMB2])
the complex of MYL9 + MYH9/MYH11/MYH10 --- ACTA2/ACTG2
EDN1/EDN3 -> EDNRA
EDNRA -> 125686805 [GNAQ]/125685047 [GNA11]; GNA12/GNA13
125692751 [AVP] -> AVPR1A/AVPR1B
Adenosine -> ADORA2A/ADORA2B
ADORA2A/ADORA2B -> GNAS
GNAS -> ADCY1 group (ADCY1, ADCY2, ADCY3, ADCY5, ADCY7, ADCY8, ADCY9)
ADCY1 group -> 3',5'-Cyclic AMP
3',5'-Cyclic AMP -> PRKACB
PRKACB -> KCNMA1 group
PRKACB -| MYLK4 group; ITPR1/ITPR2/ITPR3
CALCA -> CALCRL/RAMP2/RAMP3
CALCRL/RAMP2/RAMP3 -> GNAS
ADM/ADM2 -> CALCRL/RAMP2/RAMP3
14,15-EET/11,12-EET/8,9-EET -> KCNMA1 group
the complex of MYH9/MYH11/MYH10 + MYL9 -+- ACTA2/ACTG2
125703527 [NPPA] -> NPR1
NPR1 -> 3',5'-Cyclic GMP
3',5'-Cyclic GMP -> PRKG1
PRKG1 -> KCNMA1 group; PPP1CB group
PRKG1 -> IRAG1 (phosphorylation)
IRAG1 -| ITPR1/ITPR2/ITPR3
NPPC/125700093 [NPPC] -> NPR2/125687414 [NPR2]
Nitric oxide -> GUCY1A2 group (GUCY1A2, GUCY1A1, GUCY1B1, 125697717 [GUCY1B])
GUCY1A2 group -> 3',5'-Cyclic GMP

## Genes
125684560: myosin light chain kinase, smooth muscle-like isoform X1 [K00907; EC 2.7.11.18]
MYLK4 (125690974): myosin light chain kinase family member 4 isoform X1 [K00907; EC 2.7.11.18]
MYLK (125697246): myosin light chain kinase, smooth muscle isoform X1 [K00907; EC 2.7.11.18]
MYLK3 (125699316): myosin light chain kinase 3 isoform X1 [K00907; EC 2.7.11.18]
MYLK2 (125701390): myosin light chain kinase 2, skeletal/cardiac muscle [K00907; EC 2.7.11.18]
PLA2G12A (125692207): group XIIA secretory phospholipase A2 [K01047; EC 3.1.1.4]
PLA2G12B (125693993): group XIIB secretory phospholipase A2-like protein isoform X1 [K01047; EC 3.1.1.4]
125697849: phospholipase A2-like [K01047; EC 3.1.1.4]
PLA2G10 (125700965): group 10 secretory phospholipase A2 [K01047; EC 3.1.1.4]
PLA2G3 (125701885): group 3 secretory phospholipase A2 [K01047; EC 3.1.1.4]
PLA2G1B (125701908): phospholipase A2 [K01047; EC 3.1.1.4]
PROCA1 (125702848): protein PROCA1 [K01047; EC 3.1.1.4]
125703347: phospholipase A2 crotoxin basic subunit CBd-like [K01047; EC 3.1.1.4]
125703348: group IIE secretory phospholipase A2-like isoform X1 [K01047; EC 3.1.1.4]
125703350: basic phospholipase A2 Cdr-13-like [K01047; EC 3.1.1.4]
125703351: phospholipase A2, membrane associated-like [K01047; EC 3.1.1.4]
125688231: calmodulin, striated muscle [K02183]
CALM2 (125689139): calmodulin-2 [K02183]
CALM1 (125694720): calmodulin-1 [K02183]
CALML4 (125698103): calmodulin-like protein 4 isoform X1 [K02183]
PRKCA (125702349): protein kinase C alpha type isoform X1 [K02677; EC 2.7.11.13]
ADRA1A (125685329): alpha-1A adrenergic receptor [K04135]
ADRA1B (125700443): alpha-1B adrenergic receptor [K04136]
ADRA1D (125692733): alpha-1D adrenergic receptor isoform X1 [K04137]
AGTR1 (125697883): type-1 angiotensin II receptor [K04166]
EDNRA (125692309): endothelin-1 receptor [K04197]
AVPR1A (125694558): vasopressin V1a receptor [K04226]
AVPR1B (125684180): vasopressin V1b receptor [K04227]
ADORA2A (125701555): adenosine receptor A2a [K04266]
ADORA2B (125703140): adenosine receptor A2b [K04267]
PRKACB (125694172): cAMP-dependent protein kinase catalytic subunit beta isoform X1 [K04345; EC 2.7.11.11]
GNA12 (125700551): guanine nucleotide-binding protein subunit alpha-12 [K04346]
BRAF (125697327): serine/threonine-protein kinase B-raf isoform X1 [K04365; EC 2.7.11.1]
RAF1 (125698855): RAF proto-oncogene serine/threonine-protein kinase isoform X1 [K04366; EC 2.7.11.1]
MAP2K1 (125698355): dual specificity mitogen-activated protein kinase kinase 1 isoform X1 [K04368; EC 2.7.12.2]
MAP2K2 (125684996): dual specificity mitogen-activated protein kinase kinase 2 [K04369; EC 2.7.12.2]
MAPK1 (125701926): mitogen-activated protein kinase 1 [K04371; EC 2.7.11.24]
RHOA (125699000): transforming protein RhoA [K04513]
ROCK1 (125691383): rho-associated protein kinase 1 isoform X1 [K04514; EC 2.7.11.39]
CALCRL (125697158): calcitonin receptor-like [K04577]
GNAS (125701503): guanine nucleotide-binding protein G(s) subunit alpha isoform X1 [K04632]
125686805: guanine nucleotide-binding protein G(q) subunit alpha [K04634]
125685047: guanine nucleotide-binding protein subunit alpha-11 isoform X1 [K04635]
GNA13 (125702156): guanine nucleotide-binding protein subunit alpha-13 [K04639]
CACNA1C (125693421): voltage-dependent L-type calcium channel subunit alpha-1C isoform X1 [K04850]
CACNA1D (125698969): voltage-dependent L-type calcium channel subunit alpha-1D isoform X1 [K04851]
125687783: voltage-dependent calcium channel L type alpha-1F [K04853]
CACNA1S (125683997): voltage-dependent L-type calcium channel subunit alpha-1S isoform X1 [K04857]
KCNMA1 (125693975): potassium large conductance calcium-activated channel subfamily M alpha member 1 [K04936]
KCNMB1 (125700470): potassium large conductance calcium-activated channel subfamily M beta member 1 [K04937]
125697463: potassium large conductance calcium-activated channel subfamily M beta member 2 [K04938]
KCNMB4 (125691667): potassium large conductance calcium-activated channel subfamily M beta member 4 [K04941]
ITPR1 (125698895): inositol 1,4,5-trisphosphate receptor type 1 [K04958]
ITPR2 (125688029): inositol 1,4,5-trisphosphate receptor type 2 isoform X1 [K04959]
ITPR3 (125684288): inositol 1,4,5-trisphosphate receptor type 3 isoform X1 [K04960]
EDN3 (125701033): endothelin-3 [K05227]
125692751: arginine vasopressin [K05242]
PLCB4 (125690171): 1-phosphatidylinositol 4,5-bisphosphate phosphodiesterase beta-4 isoform X1 [K05858; EC 3.1.4.11]
PLCB1 (125690172): 1-phosphatidylinositol 4,5-bisphosphate phosphodiesterase beta-1 isoform X1 [K05858; EC 3.1.4.11]
PLCB2 (125694452): 1-phosphatidylinositol 4,5-bisphosphate phosphodiesterase beta-2 isoform X1 [K05858; EC 3.1.4.11]
PRKCD (125698774): protein kinase C delta type isoform X1 [K06068; EC 2.7.11.13]
PPP1CB (125688760): serine/threonine-protein phosphatase PP1-beta catalytic subunit [K06269; EC 3.1.3.16]
PPP1CA (125695050): serine/threonine-protein phosphatase PP1-alpha catalytic subunit [K06269; EC 3.1.3.16]
PPP1CC (125701722): serine/threonine-protein phosphatase PP1-gamma catalytic subunit [K06269; EC 3.1.3.16]
PPP1R12A (125688062): protein phosphatase 1 regulatory subunit 12A [K06270]
PRKG1 (125694037): cGMP-dependent protein kinase 1 isoform X1 [K07376; EC 2.7.11.12]
ARHGEF12 (125703558): rho guanine nucleotide exchange factor 12 isoform X1 [K07532]
ADCY1 (125690968): adenylate cyclase type 1 [K08041; EC 4.6.1.1]
ADCY2 (125690720): adenylate cyclase type 2 isoform X1 [K08042; EC 4.6.1.1]
ADCY3 (125689755): adenylate cyclase type 3 isoform X1 [K08043; EC 4.6.1.1]
ADCY5 (125697126): adenylate cyclase type 5 [K08045; EC 4.6.1.1]
ADCY7 (125699136): adenylate cyclase type 7 isoform X1 [K08047; EC 4.6.1.1]
ADCY8 (125690991): adenylate cyclase type 8 [K08048; EC 4.6.1.1]
ADCY9 (125700673): adenylate cyclase type 9 isoform X1 [K08049; EC 4.6.1.1]
RAMP2 (125684719): receptor activity modifying protein 2 [K08448]
RAMP3 (125690737): receptor activity modifying protein 3 [K08449]
AGT (125689151): angiotensinogen [K09821]
MYH9 (125689209): myosin-9 [K10352]
MYH11 (125700708): myosin-11 isoform X1 [K10352]
MYH10 (125702273): myosin-10 isoform X1 [K10352]
ACTA2 (125693447): actin, aortic smooth muscle [K12313]
ACTG2 (125685267): actin, gamma-enteric smooth muscle [K12315]
GUCY1A2 (125688796): guanylate cyclase soluble subunit alpha-2 [K12318; EC 4.6.1.2]
GUCY1A1 (125692425): guanylate cyclase soluble subunit alpha-1 [K12318; EC 4.6.1.2]
GUCY1B1 (125692427): guanylate cyclase soluble subunit beta-1 isoform X1 [K12319; EC 4.6.1.2]
125697717: LOW QUALITY PROTEIN: guanylate cyclase soluble subunit beta-2-like [K12319; EC 4.6.1.2]
NPR1 (125685929): LOW QUALITY PROTEIN: atrial natriuretic peptide receptor 1 [K12323; EC 4.6.1.2]
NPR2 (125687083): atrial natriuretic peptide receptor 2 [K12324; EC 4.6.1.2]
125687414: atrial natriuretic peptide receptor 1-like [K12324; EC 4.6.1.2]
CALD1 (125703012): caldesmon isoform X1 [K12327]
PPP1R12B (125684278): protein phosphatase 1 regulatory subunit 12B [K12329]
ARHGEF11 (125685616): rho guanine nucleotide exchange factor 11 isoform X1 [K12331]
CALCA (125695527): calcitonin [K12332]
ADM (125694755): adrenomedullin [K12333]
125703527: natriuretic peptide A [K12334]
NPPC (125697434): natriuretic peptide C [K12336]
125700093: natriuretic peptide C [K12336]
IRAG1 (125694750): inositol 1,4,5-triphosphate receptor-associated 1 [K12337]
MYL9 (125701342): myosin regulatory light polypeptide 9 [K12755]
PLA2G4A (125694020): cytosolic phospholipase A2 isoform X1 [K16342; EC 3.1.1.4]
125694668: cytosolic phospholipase A2 epsilon-like isoform X1 [K16342; EC 3.1.1.4]
125694730: cytosolic phospholipase A2 epsilon-like [K16342; EC 3.1.1.4]
125694734: cytosolic phospholipase A2 epsilon-like [K16342; EC 3.1.1.4]
125694788: cytosolic phospholipase A2 epsilon-like [K16342; EC 3.1.1.4]
125695152: cytosolic phospholipase A2 epsilon-like isoform X1 [K16342; EC 3.1.1.4]
125695153: cytosolic phospholipase A2 epsilon-like [K16342; EC 3.1.1.4]
125695154: cytosolic phospholipase A2 epsilon-like [K16342; EC 3.1.1.4]
PLA2G4F (125695237): cytosolic phospholipase A2 zeta isoform X1 [K16342; EC 3.1.1.4]
125695540: cytosolic phospholipase A2 beta-like isoform X1 [K16342; EC 3.1.1.4]
PLA2G6 (125699940): 85/88 kDa calcium-independent phospholipase A2 isoform X1 [K16343; EC 3.1.1.4]
EDN1 (125691058): endothelin-1 [K16366]
ROCK2 (125690189): rho-associated protein kinase 2 isoform X1 [K17388; EC 2.7.11.39]
PRKCE (125689059): protein kinase C epsilon type isoform X1 [K18050; EC 2.7.11.13]
PRKCH (125695052): protein kinase C eta type [K18051; EC 2.7.11.13]
PRKCQ (125688159): protein kinase C theta type [K18052; EC 2.7.11.13]
PRKCB (125700557): protein kinase C beta type isoform X1 [K19662; EC 2.7.11.13]
ADM2 (125684272): protein ADM2 [K25343]
